Carbohydrates and related molecules in Nocardioides lianchengensis CGMCC 4 6858
Subsystem of EMBL GEMs Nocardioides lianchengensis CGMCC 4 6858, a genome-scale metabolic model of Nocardioides lianchengensis CGMCC 4 6858. It holds 10 reactions and 4 genes.
The model file names no subsystems; reactions are grouped by the subsystem or pathway that their identifiers have in BiGG, VMH, KEGG or MetaCyc, so a group may be only a fragment of its pathway.

reaction | equation | compartment | EC | gene rule | PMID
Aldehyde dehydrogenase  propanal  NAD | H2O + NAD+ + Propanal → 2 H+ + NADH + Propionate (n-C3:0) | cytosol | - | WP_090854180.1 | -
Aldehyde dehydrogenase  aminoacetaldehyde  NAD | H2O + NAD+ + Aminoacetaldehyde → Glycine + H+ + NADH | cytosol | - | WP_090854180.1 | -
Aldehyde dehydrogenase  hexanal  NAD | H2O + NAD+ + Hexanal → 2 H+ + Hexanoate (n-C6:0) + NADH | cytosol | 1.2.1.3, 1.2.1.36, 1.2.1.48 | WP_090854180.1 | -
Arabinose reductase | L-Arabinose + H+ + NADPH ⇌ NADP+ + L Arabinitol | cytosol | 1.1.1.2, 1.1.1.21 | WP_090850274.1 | -
FORAMD | H2O + Formamide → Formate + Ammonium | cytosol | 3.5.1.49 | WP_090850708.1 | -
Glucarate dehydratase | D-Glucarate → H2O + 5 Dehydro 4 deoxy D glucarate | cytosol | 4.2.1.40 | WP_090857541.1 | -
5 dehydro 4 deoxyglucarate aldolase | 5 Dehydro 4 deoxy D glucarate → Pyruvate + 2 Hydroxy 3 oxopropanoate | cytosol | 4.1.2.20 | - | -
2 hydroxy 3 oxopropionate reductase  NAD | (R)-Glycerate + NAD+ ⇌ H+ + NADH + 2 Hydroxy 3 oxopropanoate | cytosol | 1.1.1, 1.1.1.60 | - | -
Methyl cis aconitase | 2-Methylcitrate ⇌ Methylisocitrate | cytosol | - | - | -
B phosphoglucomutase | Beta D glucose 6 phosphate ⇌ Beta D Glucose 1 phosphate | cytosol | 5.4.2.6 | - | -